Pathway: Cysteine and methionine metabolism - Streptococcus pneumoniae INV200 (serotype 14)
KEGG pathway snv00270
Organism: Streptococcus pneumoniae INV200 (serotype 14) (Prokaryotes > Bacteria > Bacilli > Streptococcus)
Projected from a reference pathway through KEGG orthologs, so not all of it need apply to this organism.
Class: Metabolism > Amino acid metabolism

Cysteine and methionine are sulfur-containing amino acids. Cysteine is synthesized from serine through different pathways in different organism groups. In bacteria and plants, cysteine is converted from serine (via acetylserine) by transfer of hydrogen sulfide. In animals, methionine-derived homocysteine is used as sulfur source and its condensation product with serine (cystathionine) is converted to cysteine. Cysteine is metabolized to pyruvate in multiple routes. Methionine is an essential amino acid, which animals cannot synthesize. In bacteria and plants, methionine is synthesized from aspartate. S-Adenosylmethionine (SAM), synthesized from methionine and ATP, is a methyl group donor in many important transfer reactions including DNA methylation for regulation of gene expression. SAM may also be used to regenerate methionine in the methionine salvage pathway.

Methionine biosynthesis, aspartate => homoserine => methionine (module M00017, complete in this genome):
Step 1: L-Aspartate => 4-Phospho-L-aspartate. ATP + L-Aspartate <=> ADP + 4-Phospho-L-aspartate (R00480, EC 2.7.2.4). Catalysed by aspartate kinase: SPNINV200_03750.
Step 2: 4-Phospho-L-aspartate => L-Aspartate 4-semialdehyde. L-Aspartate 4-semialdehyde + Orthophosphate + NADP+ <=> 4-Phospho-L-aspartate + NADPH + H+ (R02291, EC 1.2.1.11). Catalysed by aspartate-semialdehyde dehydrogenase: asd (SPNINV200_09340).
Step 3: L-Aspartate 4-semialdehyde <=> L-Homoserine. L-Homoserine + NAD+ <=> L-Aspartate 4-semialdehyde + NADH + H+ (R01773, EC 1.1.1.3). Catalysed by homoserine dehydrogenase: hom (SPNINV200_12070). Alternatively: L-Homoserine + NADP+ <=> L-Aspartate 4-semialdehyde + NADPH + H+ (R01775, EC 1.1.1.3). Catalysed by homoserine dehydrogenase: hom.
Step 4: L-Homoserine <=> O-Succinyl-L-homoserine. Succinyl-CoA + L-Homoserine <=> CoA + O-Succinyl-L-homoserine (R01777, EC 2.3.1.46). Catalysed by homoserine O-succinyltransferase/O-acetyltransferase: metA (SPNINV200_14130).
Step 5: O-Succinyl-L-homoserine => L-Cystathionine. O-Succinyl-L-homoserine + L-Cysteine <=> L-Cystathionine + Succinate (R03260, EC 2.5.1.48). Catalysed by cystathionine gamma-synthase: SPNINV200_13630.
Step 6: From the product of step 3: L-Homoserine => O-Phospho-L-homoserine. ATP + L-Homoserine <=> ADP + O-Phospho-L-homoserine (R01771, EC 2.7.1.39). Catalysed by homoserine kinase: thrB (SPNINV200_12060).
Step 7: O-Phospho-L-homoserine => L-Cystathionine. Reaction R13363. No gene is listed for this step.
Step 8: L-Cystathionine => L-Homocysteine. L-Cystathionine + H2O <=> L-Homocysteine + Ammonia + Pyruvate (R01286, EC 4.4.1.13). Catalysed by cysteine-S-conjugate beta-lyase: SPNINV200_13620.
Step 9: L-Homocysteine => L-Methionine. 5-Methyltetrahydropteroyltri-L-glutamate + L-Homocysteine <=> Tetrahydropteroyltri-L-glutamate + L-Methionine (R04405, EC 2.1.1.14). Catalysed by 5-methyltetrahydropteroyltriglutamate--homocysteine methyltransferase: metE (SPNINV200_05180).

Cysteine biosynthesis, serine => cysteine (module M00021, complete in this genome):
Step 1: L-Serine <=> O-Acetyl-L-serine. L-Serine + Acetyl-CoA <=> O-Acetyl-L-serine + CoA (R00586, EC 2.3.1.30). Catalysed by serine O-acetyltransferase: cysE (SPNINV200_05210).
Step 2: O-Acetyl-L-serine + Hydrogen sulfide => L-Cysteine. O-Acetyl-L-serine + Hydrogen sulfide <=> L-Cysteine + Acetate (R00897, EC 2.5.1.47). Catalysed by cysteine synthase: cysM (SPNINV200_20190).

Cysteine biosynthesis, methionine => cysteine (module M00609, partly present):
Step 1: L-Methionine => S-Adenosyl-L-methionine. Orthophosphate + Diphosphate + S-Adenosyl-L-methionine <=> ATP + L-Methionine + H2O (R00177, EC 2.5.1.6). Catalysed by S-adenosylmethionine synthetase: metK (SPNINV200_06730).
Step 2: S-Adenosyl-L-methionine => S-Adenosyl-L-homocysteine. Reaction R10404. No gene is listed for this step.
Step 3: S-Adenosyl-L-homocysteine => S-Ribosyl-L-homocysteine. S-Adenosyl-L-homocysteine + H2O <=> S-Ribosyl-L-homocysteine + Adenine (R00194, EC 3.2.2.9). Catalysed by adenosylhomocysteine nucleosidase: mtnN (SPNINV200_09110).
Step 4: S-Ribosyl-L-homocysteine => L-Homocysteine. S-Ribosyl-L-homocysteine <=> (S)-4,5-Dihydroxypentane-2,3-dione + L-Homocysteine (R01291, EC 4.4.1.21). Catalysed by S-ribosylhomocysteine lyase: luxS (SPNINV200_03060).
Step 5: L-Homocysteine => L-Cystathionine. Reaction R10305. No gene is listed for this step.
Step 6: L-Cystathionine <=> L-Cysteine. Reaction R01001. No gene is listed for this step.

Further reactions:
- S-Adenosylmethioninamine => 5'-Methylthioadenosine. S-Adenosylmethioninamine + Putrescine <=> 5'-Methylthioadenosine + Spermidine (R01920, EC 2.5.1.16). Catalysed by spermidine synthase: speE (SPNINV200_08430).
- 5'-Methylthioadenosine => 5-Methylthio-D-ribose. 5'-Methylthioadenosine + H2O <=> Adenine + 5-Methylthio-D-ribose (R01401, EC 3.2.2.9). Catalysed by adenosylhomocysteine nucleosidase: mtnN.
- 5'-Methylthioadenosine => 5'-S-Methyl-5'-thioinosine. 5'-Methylthioadenosine + H2O <=> 5'-S-Methyl-5'-thioinosine + Ammonia (R09660, EC 3.5.4.31). Catalysed by 5-methylthioadenosine/S-adenosylhomocysteine deaminase: SPNINV200_12020.
- S-Inosyl-L-homocysteine => S-Adenosyl-L-homocysteine. S-Adenosyl-L-homocysteine + H2O <=> S-Inosyl-L-homocysteine + Ammonia (R00193, EC 3.5.4.28). Catalysed by 5-methylthioadenosine/S-adenosylhomocysteine deaminase: SPNINV200_12020.
- L-Homoserine => O-Acetyl-L-homoserine. Acetyl-CoA + L-Homoserine <=> CoA + O-Acetyl-L-homoserine (R01776, EC 2.3.1.31). Catalysed by homoserine O-succinyltransferase/O-acetyltransferase: metA.
- O-Acetyl-L-homoserine => L-Homocysteine. O-Acetyl-L-homoserine + Thiosulfate + Thioredoxin + H+ <=> L-Homocysteine + Sulfite + Thioredoxin disulfide + Acetate (R02026). Catalysed by cystathionine gamma-synthase: SPNINV200_13630.
- O-Acetyl-L-homoserine => L-Cystathionine. O-Acetyl-L-homoserine + L-Cysteine <=> L-Cystathionine + Acetate (R03217, EC 2.5.1.48). Catalysed by cystathionine gamma-synthase: SPNINV200_13630.
- O-Succinyl-L-homoserine => 2-Oxobutanoate. O-Succinyl-L-homoserine + H2O <=> 2-Oxobutanoate + Succinate + Ammonia (R00999, EC 2.5.1.48). Catalysed by cystathionine gamma-synthase: SPNINV200_13630.
- 2-Oxobutanoate <=> (S)-2-Aminobutanoate. (S)-2-Aminobutanoate + 2-Oxoglutarate <=> 2-Oxobutanoate + L-Glutamate (R10991, EC 2.6.1.42). Catalysed by branched-chain amino acid aminotransferase: SPNINV200_07520.
- O-Succinyl-L-homoserine => L-Homocysteine. O-Succinyl-L-homoserine + Hydrogen sulfide <=> L-Homocysteine + Succinate (R01288, EC 2.5.1.48). Catalysed by cystathionine gamma-synthase: SPNINV200_13630.
- L-Cysteine <=> Pyruvate. L-Cysteine + H2O <=> Hydrogen sulfide + Pyruvate + Ammonia (R00782, EC 4.4.1.13). Catalysed by cysteine-S-conjugate beta-lyase: SPNINV200_13620.
- Mercaptopyruvate => 3-Mercaptolactate. 3-Mercaptolactate + NAD+ <=> Mercaptopyruvate + NADH + H+ (R03104, EC 1.1.1.27). Catalysed by L-lactate dehydrogenase: ldh (SPNINV200_10140).
- L-Cystine => Thiocysteine. L-Cystine + H2O <=> Pyruvate + Ammonia + Thiocysteine (R02408, EC 4.4.1.13). Catalysed by cysteine-S-conjugate beta-lyase: SPNINV200_13620.
- L-Serine => Dehydroalanine. L-Serine <=> Dehydroalanine + H2O (R00590, EC 4.3.1.17). Catalysed by L-serine dehydratase: sdhA (SPNINV200_00950), sdhB (SPNINV200_00960).
- O-Phospho-L-serine => L-Cysteine. O-Phospho-L-serine + Hydrogen sulfide <=> L-Cysteine + Orthophosphate (R07274, EC 2.5.1.47). Catalysed by cysteine synthase: cysM.
- L-Methionine S-oxide => L-Methionine. L-Methionine + Thioredoxin disulfide + H2O <=> L-Methionine S-oxide + Thioredoxin (R02025, EC 1.8.4.14). Catalysed by L-methionine (R)-S-oxide reductase: SPNINV200_07610.

Compounds on the reference map, across all species:
S-Adenosyl-L-methionine; S-Adenosyl-L-homocysteine; Pyruvate; L-Alanine; L-Aspartate; Glutathione; Sulfate; L-Serine; L-Methionine; Sulfite; L-Cysteine; 2-Oxobutanoate; L-Homocysteine; 5'-Methylthioadenosine; 3-Phospho-D-glycerate; L-Homoserine; Hydrogen sulfide; Methanethiol; L-Aspartate 4-semialdehyde; L-Cystine; L-Cysteate; 3-Sulfino-L-alanine; D-Cysteine; Mercaptopyruvate; O-Acetyl-L-serine; O-Phospho-L-serine; O-Acetyl-L-homoserine; O-Succinyl-L-homoserine; S-Adenosylmethioninamine; 4-Methylthio-2-oxobutanoic acid; 1-Aminocyclopropane-1-carboxylate; L-Homocystine; Thiocysteine; Dehydroalanine; L-Cystathionine; (S)-2-Aminobutanoate; L-Methionine S-oxide; 4-Phospho-L-aspartate; 5-Methylthio-D-ribose; N-Formylmethionine; 3-Phosphonooxypyruvate; S-Inosyl-L-homocysteine; S-Ribosyl-L-homocysteine; S-Methyl-5-thio-D-ribose 1-phosphate; S-Methyl-5-thio-D-ribulose 1-phosphate; Nicotianamine; Aminoacyl-L-methionine; S-Glutathionyl-L-cysteine; 3-Sulfinylpyruvate; 3-Sulfopyruvate; 3-Mercaptolactate; S-Sulfo-L-cysteine; Ethylene; 3-(Methylthio)propanoate; Sulfur dioxide; 1-Deoxy-D-xylulose 5-phosphate; HSO3-; (S)-3-Sulfolactate; (2R)-3-Sulfolactate; 1,2-Dihydroxy-5-(methylthio)pent-1-en-3-one; 2,3-Diketo-5-methylthiopentyl-1-phosphate; 2-Hydroxy-3-keto-5-methylthiopentenyl-1-phosphate; N-Acyl-L-homoserine lactone; 5'-S-Methyl-5'-thioinosine; gamma-L-Glutamyl-L-2-aminobutyrate; Ophthalmate; S-Methyl-1-thio-D-xylulose 5-phosphate

Modules complete in this genome:
- Cysteine biosynthesis, serine => cysteine (M00021)
- Methionine biosynthesis, aspartate => homoserine => methionine (M00017)

Related pathways:
- Glycolysis / Gluconeogenesis; Alanine, aspartate and glutamate metabolism; Glycine, serine and threonine metabolism; Valine, leucine and isoleucine biosynthesis; Taurine and hypotaurine metabolism; Glutathione metabolism; Pyruvate metabolism; Propanoate metabolism; Pantothenate and CoA biosynthesis; Terpenoid backbone biosynthesis; Sulfur metabolism
